EMBL GEMs Treponema saccharophilum DSM 2985: Citric Acid Cycle
Organism: Treponema saccharophilum DSM 2985
7 reactions and 4 genes.
The model file names no subsystems; reactions are grouped by the subsystem or pathway that their identifiers have in BiGG, VMH, KEGG or MetaCyc, so a group may be only a fragment of its pathway.

reaction | equation | compartment | EC | gene rule | PMID
CS: Citrate synthase | Acetyl-CoA + H2O + Oxaloacetate => Citrate + CoA + H+ | cytosol | 2.3.3.3 | WP_002703110.1 | -
ACONT: Aconitase | Citrate <=> Isocitrate | cytosol | 4.2.1.3 | WP_002706321.1 | -
ACONTb: Aconitase (half-reaction B, Isocitrate hydro-lyase) | Cis-Aconitate + H2O <=> Isocitrate | cytosol | 4.2.1.3 | WP_002706321.1 | -
ICDHyr: Isocitrate dehydrogenase (NADP) | Isocitrate + NADP+ <=> 2-Oxoglutarate + CO2 + NADPH | cytosol | 1.1.1.42 | WP_002704883.1 | -
ACONTa: Aconitase (half-reaction A, Citrate hydro-lyase) | Citrate <=> Cis-Aconitate + H2O | cytosol | 4.2.1.3 | WP_002706321.1 | -
FUM: Fumarase | Fumarate + H2O <=> L-Malate | cytosol | 4.2.1.2 | WP_002706201.1 | -
SUCOAS: Succinyl-CoA synthetase (ADP-forming) | ATP + CoA + Succinate <=> ADP + Phosphate + Succinyl-CoA | cytosol | 6.2.1.5 | - | -

Genes: WP_002706321.1, WP_002703110.1, WP_002706201.1, WP_002704883.1